One subsystem of EMBL GEMs Buchnera aphidicola Cinara confinis BCiconfinis, a genome-scale metabolic model of Buchnera aphidicola Cinara confinis BCiconfinis: 11 reactions and 1 gene.
The model file names no subsystems; reactions are grouped by the subsystem or pathway that their identifiers have in BiGG, VMH, KEGG or MetaCyc, so a group may be only a fragment of its pathway.

reaction | equation | compartment | EC | gene rule | PMID
Calcium (Ca+2) transport via diffusion (extracellular to periplasm) | Calcium [extracellular space] ⇌ Calcium [periplasm] | several | 3.6.3.8 | - | -
Cobalt (Co+2) transport via diffusion (extracellular to periplasm) | Co2+ [extracellular space] ⇌ Co2+ [periplasm] | several | - | - | -
Glycerol-3-phosphate transport via diffusion (extracellular to periplasm) | Glycerol 3-phosphate [extracellular space] ⇌ Glycerol 3-phosphate [periplasm] | several | - | - | -
H2O transport via diffusion (extracellular to periplasm) | H2O [extracellular space] ⇌ H2O [periplasm] | several | - | WP_075431954.1 (can also be spontaneous) | -
L-histidine transport via diffusion (extracellular to periplasm) | L-Histidine [extracellular space] ⇌ L-Histidine [periplasm] | several | - | - | -
Potassium transport via diffusion (extracellular to periplasm) | Potassium [extracellular space] ⇌ Potassium [periplasm] | several | - | - | -
Malate transport via diffusion (extracellular to periplasm) | L-Malate [extracellular space] ⇌ L-Malate [periplasm] | several | - | - | -
Magnesium (Mg+2) transport via diffusion (extracellular to periplasm) | Magnesium [extracellular space] ⇌ Magnesium [periplasm] | several | - | - | -
Ammonia transport via diffusion (extracellular to periplasm) | Ammonium [extracellular space] ⇌ Ammonium [periplasm] | several | - | none (spontaneous) | -
Nitrate transport via diffusion (extracellular to periplasm) | Nitrate [extracellular space] ⇌ Nitrate [periplasm] | several | - | - | -
L-Prolinylglycine transport via diffusion (extracellular to periplasm) | L-Prolinylglycine [extracellular space] ⇌ L-Prolinylglycine [periplasm] | several | - | - | -

Subsystem: Transport, Outer Membrane Porin